Organism: Ceratophyllum demersum
Source: MapMan bin assignment (PLAZA 5.0)

Large subunit (2):
CDE05G1682 CDE08G0741

MapMan bin: RNA biosynthesis > RNA polymerase II-dependent transcription > transcription initiation > TFIIa basal transcription factor heterodimer
Identifier: 15.3.3.1
Parent bin: RNA biosynthesis > RNA polymerase II-dependent transcription > transcription initiation
Child terms with annotated genes: RNA biosynthesis > RNA polymerase II-dependent transcription > transcription initiation > TFIIa basal transcription factor heterodimer > large subunit (2)
